Organism: Mesomycoplasma conjunctivae HRC/581. Proteins placed by automatic annotation (unreviewed entries).

Other members. Genes: metK (MCJ_003760, C5J6H2)

Pathway: S-adenosyl-L-methionine biosynthesis (amino-acid biosynthesis) in Mesomycoplasma conjunctivae HRC/581.
